Path2Models BMID000000142260: Isoquinoline alkaloid biosynthesis
Organism: Candidatus Nitrosopumilus koreensis AR1
2 reactions and 3 genes.
The model assigns no subsystems; reactions are grouped by the KEGG pathway of their KEGG reaction, so a group may be only a fragment of its pathway. Arrows are two-way because the pipeline did not curate directions.

1. L-tyrosine:2-oxoglutarate aminotransferase (MNXR32524_i), EC 2.6.1.1, 2.6.1.5, 2.6.1.57, 2.6.1.9
   2-oxoglutarate + L-tyrosine zwitterion <-> 3-(4-hydroxyphenyl)pyruvate + L-glutamate  (intracellular)
   Genes: NKOR_RS02815 [NKOR_02830] or NKOR_RS04830 [NKOR_04875] or hisC [NKOR_08465]
   KEGG R00734

2. L-Tyrosine:oxygen oxidoreductase (deaminating) (MNXR14134_i), EC 1.4.3.2
   H(+) + H2O + dioxygen + L-tyrosine zwitterion <-> H(+) + NH4(+) + 3-(4-hydroxyphenyl)pyruvate + hydrogen peroxide  (intracellular)
   Genes: NKOR_RS02815 [NKOR_02830] or NKOR_RS04830 [NKOR_04875] or hisC [NKOR_08465]
   KEGG R00729